Organism: Zosterops borbonicus. Proteins placed by automatic annotation (unreviewed entries).

Member: succinate-semialdehyde dehydrogenase (NAD(+)) (EC 1.2.1.24); succinate-semialdehyde dehydrogenase [NAD(P)(+)] (EC 1.2.1.16). Genes: HGM15179_015269 (A0A8K1G4Z0)
  succinate semialdehyde + NAD(+) + H2O = succinate + NADH + 2 H(+) [RHEA:13217]

Pathway: 4-aminobutanoate degradation (amino-acid degradation) in Zosterops borbonicus.
